Type IVB secretion/DNA transfer system in Gallionella capsiferriformans ES-2

Genome GCF_000145255.1 (Betaproteobacteria); 1 of 7 orthologous groups present.

- DotG, Type IVB secretion/DNA transfer system protein DotG/IcmE, contains pentapeptide repeats (COG1357): GALF_RS15135 (WP_050752546.1, 336 aa)
Not found in this genome: DotC (COG6034), DotD (COG6035), DotE (COG6036), DotF (COG6037), DotH (COG6038), DotN (COG6039)
